classic dopamine transporter deficiency syndrome
Mus musculus, Rat Genome Database disease ontology annotations

A dopamine transporter deficiency syndrome characterized by infantile onset of chorea, dystonia, ballismus, and orolingual dyskinesia followed by progressive parkinsonism-dystonia that has material basis in homozygous or compound heterozygous mutation in the SLC6A3 gene on chromosome 5p15.33. Another distinct feature is an elevated homovanillic acid to hydroxyindoleacetic acid ratio in cerebrospinal fluid.

Identifier: DOID:0070489
Synonyms: classic DTDS; infantile parkinsonism-dystonia 1; PKDYS1
Parent terms: is a autosomal recessive disease; is a dopamine transporter deficiency syndrome
Evidence codes: ISO sequence orthology

Genes annotated directly (1):
- Slc6a3 (solute carrier family 6 (neurotransmitter transporter, dopamine), member 3): ISO from OMIM; ISO from ClinVar PMID:10762168
